One subsystem of Gut microbiome atlas model msp_1319, a genome-scale metabolic model of unclassified Christensenellaceae-Catabacteriaceae (metagenomic species pangenome msp_1319): 45 reactions.
The model file names no subsystems; reactions are grouped by the subsystem or pathway that their identifiers have in BiGG, VMH, KEGG or MetaCyc, so a group may be only a fragment of its pathway.

1. Cytidine-5'-monophosphate phosphohydrolase, EC 3.1.3.5, 3.1.3.5
   H2O + CMP → Phosphate + H+ + Cytidine  (cytosol)

2. ATP:cytidine 5'-phosphotransferase, EC 2.7.1.48
   ATP + Cytidine → ADP + CMP  (cytosol)

3. UTP:cytidine 5'-phosphotransferase, EC 2.7.1.48
   UTP + Cytidine → UDP + CMP  (cytosol)

4. GTP:cytidine 5'-phosphotransferase, EC 2.7.1.48
   GTP + Cytidine → GDP + CMP  (cytosol)

5. ITP:cytidine 5'-phosphotransferase, EC 2.7.1.48
   ITP + Cytidine → CMP + IDP  (cytosol)

6. Cytidine aminohydrolase, EC 3.5.4.5
   H2O + H+ + Cytidine → NH3 + Uridine  (cytosol)

7. ATP:uridine 5'-phosphotransferase, EC 2.7.1.48
   ATP + Uridine → ADP + UMP  (cytosol)

8. ATP:nucleoside-phosphate phosphotransferase, EC 2.7.4.4, 2.7.4.14, 2.7.4.22, 2.7.4.-
   ATP + UMP ⇌ ADP + UDP  (cytosol)

9. Uridine 5'-monophosphate phosphohydrolase, EC 3.1.3.5, 3.1.3.5
   H2O + UMP → Phosphate + H+ + Uridine  (cytosol)

10. UTP:uridine 5'-phosphotransferase, EC 2.7.1.48
   UTP + Uridine → UDP + UMP  (cytosol)

11. GTP:uridine 5'-phosphotransferase, EC 2.7.1.48
   GTP + Uridine → GDP + UMP  (cytosol)

12. ITP:uridine 5'-phosphotransferase, EC 2.7.1.48
   ITP + Uridine → IDP + UMP  (cytosol)

13. Uridine:orthophosphate ribosyltransferase, EC 2.4.2.2, 2.4.2.3
   Phosphate + H+ + Uridine ⇌ Uracil + Ribose 1-phosphate  (cytosol)

14. UMP:pyrophosphate phosphoribosyltransferase, EC 2.4.2.9
   Uracil + PRPP → PPi + UMP  (cytosol)

15. 5,6-Dihydrouracil:NAD+ oxidoreductase, EC 1.3.1.1
   NADH + H+ + Uracil → NAD + Hydrouracil  (cytosol)

16. 5,6-Dihydrouracil amidohydrolase, EC 3.5.2.2
   H2O + Hydrouracil → H+ + 3-Ureidopropanoate  (cytosol)

17. N-Carbamoyl-beta-alanine amidohydrolase, EC 3.5.1.6
   H2O + 2 H+ + 3-Ureidopropanoate → CO2 + NH3 + beta-Alanine  (cytosol)

18. deoxyuridine:orthophosphate 2-deoxy-D-ribosyltransferase, EC 2.4.2.1, 2.4.2.4, 2.4.2.23, 2.4.2.2
   Phosphate + H+ + Deoxyuridine ⇌ Uracil + deoxyribose-1-phosphate  (cytosol)

19. Thymidine:orthophosphate deoxyribosyltransferase, EC 2.4.2.4
   Phosphate + H+ + Thymidine ⇌ Thymine + deoxyribose-1-phosphate  (cytosol)

20. 5,6-Dihydrothymine:NAD+ oxidoreductase, EC 1.3.1.1
   NADH + H+ + Thymine → NAD + Dihydrothymine  (cytosol)

21. 5,6-Dihydrothymine amidohydrolase, EC 3.5.2.2
   H2O + Dihydrothymine → H+ + 3-Ureidoisobutyrate  (cytosol)

22. 3-Ureidoisobutyrate amidohydrolase, EC 3.5.1.6
   H2O + 2 H+ + 3-Ureidoisobutyrate → CO2 + NH3 + 3-Aminoisobutanoate  (cytosol)

23. Cytidine:orthophosphate alpha-D-ribosyltransferase, EC 2.4.2.2
   Phosphate + H+ + Cytidine ⇌ Cytosine + Ribose 1-phosphate  (cytosol)

24. Cytosine aminohydrolase, EC 3.5.4.1
   H2O + H+ + Cytosine → NH3 + Uracil  (cytosol)

25. dGTP:uridine 5'-phosphotransferase, EC 2.7.1.48
   dGTP + Uridine → UMP + dGDP  (cytosol)

26. dUTP:uridine 5'-phosphotransferase, EC 2.7.1.48
   Uridine + dUTP → UMP + dUDP  (cytosol)

27. ATP:dTMP phosphotransferase, EC 2.7.4.4, 2.7.4.9
   ATP + dUMP ⇌ ADP + dUDP  (cytosol)

28. dGTP:cytidine 5'-phosphotransferase, EC 2.7.1.48
   dGTP + Cytidine → CMP + dGDP  (cytosol)

29. dUTP:cytidine 5'-phosphotransferase, EC 2.7.1.48
   dUTP + Cytidine → CMP + dUDP  (cytosol)

30. ATP:CMP phosphotransferase, EC 2.7.4.14
   ATP + CMP ⇌ ADP + CDP  (cytosol)

31. UTP:ammonia ligase(ADP-forming), EC 6.3.4.2
   ATP + NH3 + UTP ⇌ ADP + Phosphate + CTP + 2 H+  (cytosol)

32. UTP:ammonia ligase(ADP-forming), EC 6.3.4.2
   H2O + ATP + L-Glutamine + UTP → ADP + Phosphate + L-Glutamate + CTP + 2 H+  (cytosol)

33. 5-Methylcytosine aminohydrolase, EC 3.5.4.1
   H2O + H+ + 5-Methylcytosine → NH3 + Thymine  (cytosol)

34. (S)-Dihydroorotate:(acceptor) oxidoreductase, EC 1.3.1.14, 1.3.99.11, 1.3.3.2
   NADH + H+ + Orotate → NAD + S-Dihydroorotate  (cytosol)

35. (S)-Dihydroorotate amidohydrolase, EC 3.5.2.3
   H2O + S-Dihydroorotate ⇌ H+ + N-Carbamoyl-L-aspartate  (cytosol)

36. ATP:dTMP phosphotransferase, EC 2.7.4.12, 2.7.4.9
   ATP + dTMP ⇌ ADP + dTDP  (cytosol)

37. Deoxycytidine aminohydrolase, EC 3.5.4.14, 3.5.4.5
   H2O + H+ + Deoxycytidine → NH3 + Deoxyuridine  (cytosol)

38. ATP:deoxyuridine 5'-phosphotransferase, EC 2.7.1.21
   ATP + Deoxyuridine → ADP + dUMP  (cytosol)

39. 5'-nucleotidase (dUMP), EC 3.1.3.5, 3.1.3.5
   H2O + dUMP → Phosphate + H+ + Deoxyuridine  (cytosol)

40. ATP:pseudouridine 5'-phosphotransferase, EC 2.7.1.83
   ATP + Pseudouridine → ADP + Pseudouridine 5'-phosphate  (cytosol)

41. 2',3'-Cyclic UMP 3'-nucleotidohydrolase, EC 3.1.4.16
   H2O + 2',3'-Cyclic UMP → 3'-UMP  (cytosol)

42. Uridine 3'-monophosphate phosphohydrolase, EC 3.1.3.6
   H2O + 3'-UMP → Phosphate + H+ + Uridine  (cytosol)

43. 2',3'-Cyclic CMP 3'-nucleotidohydrolase, EC 3.1.4.16
   H2O + 2',3'-Cyclic CMP → 3'-CMP  (cytosol)

44. Cytidine 3'-phosphate phosphohydrolase, EC 3.1.3.6
   H2O + 3'-CMP → Phosphate + H+ + Cytidine  (cytosol)

45. Ribonucleotide reductase: UTP, EC 1.17.4.2
   UTP + trdrd → H2O + dUTP + trdox  (cytosol)

Subsystem: Pyrimidine metabolism